# Pantothenate and CoA biosynthesis - Agrobacterium fabrum
KEGG pathway atu00770
Organism: Agrobacterium fabrum (Prokaryotes > Bacteria > Alphaproteobacteria > Agrobacterium)
The steps and any description are KEGG's general ones. This genome's genes are matched to them by orthology.
Class: Metabolism > Metabolism of cofactors and vitamins

## Coenzyme A biosynthesis, pantothenate => CoA (module M00120, complete in this genome)
(1) Pantothenate => D-4'-Phosphopantothenate. ATP + Pantothenate <=> ADP + D-4'-Phosphopantothenate (R03018, EC 2.7.1.33). Catalysed by type I pantothenate kinase: panK (Atu0037).
(2) D-4'-Phosphopantothenate => (R)-4'-Phosphopantothenoyl-L-cysteine. CTP + D-4'-Phosphopantothenate + L-Cysteine <=> CMP + Diphosphate + (R)-4'-Phosphopantothenoyl-L-cysteine (R04231, EC 6.3.2.5). Catalysed by phosphopantothenoylcysteine decarboxylase / phosphopantothenate---cysteine ligase: dfp (Atu0316).
(3) (R)-4'-Phosphopantothenoyl-L-cysteine => Pantetheine 4'-phosphate. (R)-4'-Phosphopantothenoyl-L-cysteine <=> Pantetheine 4'-phosphate + CO2 (R03269, EC 4.1.1.36). Catalysed by phosphopantothenoylcysteine decarboxylase / phosphopantothenate---cysteine ligase: dfp.
(4) Pantetheine 4'-phosphate <=> Dephospho-CoA. ATP + Pantetheine 4'-phosphate <=> Diphosphate + Dephospho-CoA (R03035, EC 2.7.7.3). Catalysed by pantetheine-phosphate adenylyltransferase: coaD (Atu1681).
(5) Dephospho-CoA => CoA. ATP + Dephospho-CoA <=> ADP + CoA (R00130, EC 2.7.1.24). Catalysed by dephospho-CoA kinase: coaE (Atu0004).

## Pantothenate biosynthesis, valine/L-aspartate => pantothenate (module M00119, partly present)
(1) L-Valine <=> 3-Methyl-2-oxobutanoic acid. L-Valine + 2-Oxoglutarate <=> 3-Methyl-2-oxobutanoic acid + L-Glutamate (R01214, EC 2.6.1.42). Catalysed by branched-chain amino acid aminotransferase: ilvE (Atu0871).
(2) 3-Methyl-2-oxobutanoic acid => 2-Dehydropantoate. 5,10-Methylenetetrahydrofolate + 3-Methyl-2-oxobutanoic acid + H2O <=> Tetrahydrofolate + 2-Dehydropantoate (R01226, EC 2.1.2.11). Catalysed by 3-methyl-2-oxobutanoate hydroxymethyltransferase: panB (Atu3483).
(3) 2-Dehydropantoate <=> (R)-Pantoate. Reaction R02472. No gene is listed for this step.
(4) New starting compound: L-Aspartate => beta-Alanine. L-Aspartate <=> beta-Alanine + CO2 (R00489, EC 4.1.1.11). Catalysed by aspartate 1-decarboxylase: panD (Atu3667).
(5) (R)-Pantoate + beta-Alanine => Pantothenate. ATP + (R)-Pantoate + beta-Alanine <=> AMP + Diphosphate + Pantothenate (R02473, EC 6.3.2.1). Catalysed by pantoate--beta-alanine ligase: panC (Atu3482).

## Further reactions
  3-Aminopropanal => beta-Alanine. 3-Aminopropanal + NAD+ + H2O <=> beta-Alanine + NADH + H+ (R00904, EC 1.2.1.3). Catalysed by aldehyde dehydrogenase (NAD+): Atu3950, Atu3401, Atu4849.
  Pantetheine 4'-phosphate <=> Dephospho-CoA. Dephospho-CoA + H2O <=> Pantetheine 4'-phosphate + AMP (R03036, EC 3.6.1.9). Catalysed by nucleoside triphosphate diphosphatase: mazG (Atu1452).
  CoA + Apo-[acyl-carrier protein] => Acyl-carrier protein + Adenosine 3',5'-bisphosphate. CoA + Apo-[acyl-carrier protein] <=> Adenosine 3',5'-bisphosphate + Acyl-carrier protein (R01625, EC 2.7.8.7). Catalysed by holo-[acyl-carrier protein] synthase: acpS (Atu1033).
  Pyruvate => (S)-2-Acetolactate. (S)-2-Acetolactate + CO2 <=> 2 Pyruvate (R00226, EC 2.2.1.6). Catalysed by acetolactate synthase I/II/III large subunit: ilvI (Atu2036), iivG (Atu2128), atrC (Atu5123); acetolactate synthase I/III small subunit: ilvH (Atu2035).
  (S)-2-Acetolactate => (R)-2,3-Dihydroxy-3-methylbutanoate. (R)-2,3-Dihydroxy-3-methylbutanoate + NADP+ <=> (S)-2-Acetolactate + NADPH + H+ (R04439, EC 1.1.1.86). Catalysed by ketol-acid reductoisomerase: ilvC (Atu2019).
  (R)-2,3-Dihydroxy-3-methylbutanoate => 3-Methyl-2-oxobutanoic acid. (R)-2,3-Dihydroxy-3-methylbutanoate <=> 3-Methyl-2-oxobutanoic acid + H2O (R04441, EC 4.2.1.9). Catalysed by dihydroxy-acid dehydratase: ilvD (Atu1918).
  5,6-Dihydrouracil => 3-Ureidopropionate. 5,6-Dihydrouracil + H2O <=> 3-Ureidopropionate (R02269, EC 3.5.2.2). Catalysed by dihydropyrimidinase: dht (Atu2386).
  3-Ureidopropionate => beta-Alanine. 3-Ureidopropionate + H2O <=> beta-Alanine + CO2 + Ammonia (R00905, EC 3.5.1.6). Catalysed by beta-ureidopropionase / N-carbamoyl-L-amino-acid hydrolase: amaB (Atu2385).
  Pantetheine => Pantetheine 4'-phosphate. ATP + Pantetheine <=> ADP + Pantetheine 4'-phosphate (R02971, EC 2.7.1.33). Catalysed by type I pantothenate kinase: panK.
  N-((R)-Pantothenoyl)-L-cysteine => (R)-4'-Phosphopantothenoyl-L-cysteine. ATP + N-((R)-Pantothenoyl)-L-cysteine <=> ADP + (R)-4'-Phosphopantothenoyl-L-cysteine (R04391, EC 2.7.1.33). Catalysed by type I pantothenate kinase: panK.

## Compounds on the reference map, across all species
CoA; Pyruvate; L-Aspartate; Adenosine 3',5'-bisphosphate; L-Cysteine; beta-Alanine; Uracil; 3-Methyl-2-oxobutanoic acid; L-Valine; Acyl-carrier protein; 5,6-Dihydrouracil; (R)-Pantoate; Spermine; Pantetheine; Pantothenate; Dephospho-CoA; 2-Dehydropantoate; (R)-4-Dehydropantoate; (R)-3,3-Dimethylmalate; Pantetheine 4'-phosphate; 3-Ureidopropionate; D-4'-Phosphopantothenate; Apo-[acyl-carrier protein]; N-((R)-Pantothenoyl)-L-cysteine; (R)-2,3-Dihydroxy-3-methylbutanoate; (R)-4'-Phosphopantothenoyl-L-cysteine; 3-Aminopropanal; Pantothenol; (S)-2-Acetolactate; (R)-4-Phosphopantoate

## Modules complete in this genome
  Valine/isoleucine biosynthesis, pyruvate => valine / 2-oxobutanoate => isoleucine (M00019)
  Coenzyme A biosynthesis, pantothenate => CoA (M00120)

## Related pathways
  Glycolysis / Gluconeogenesis; Pyrimidine metabolism; Alanine, aspartate and glutamate metabolism; Cysteine and methionine metabolism; Arginine and proline metabolism; beta-Alanine metabolism; Propanoate metabolism
